Organism: Mus musculus (translated from human by orthology)

Regulation collected from pathway and interaction resources:
1. Hnf1b (Hepatocyte nuclear factor 1-beta) acts on [this gene product] [SPIKE; PMID 18029548]
2. Hnf4a (Hepatocyte nuclear factor 4-alpha) induces transcription of [this gene product] [DoRothEA-A, ExTRI, GEREDB, HTRI, HTRIdb, TRRUST, DoRothEA confidence A; PMID 17344191, 22808265]
3. Binding partners, no direction known: Appbp2 [HPRD, IntAct, SPIKE; PMID 16189514, 19060904]

Target: Slc22a6
Identifier: Q8VC69
Protein name: Solute carrier family 22 member 6